Organism: Aestuariivirga litoralis. Proteins placed by automatic annotation (unreviewed entries).

Sub-pathway: phosphatidylglycerol from CDP-diacylglycerol
Step 2 of 2: phosphatidylglycerophosphatase (EC 3.1.3.27). Genes: DK847_08350 (A0A2W2AUD6)
  a 1,2-diacyl-sn-glycero-3-phospho-(1'-sn-glycero-3'-phosphate) + H2O = a 1,2-diacyl-sn-glycero-3-phospho-(1'-sn-glycerol) + phosphate [RHEA:33751]

Pathway: phosphatidylglycerol biosynthesis (phospholipid metabolism) in Aestuariivirga litoralis.
